Porphyrin and chlorophyll metabolism in Lentilactobacillus otakiensis DSM 19908 = JCM 15040
Subsystem of Lactobacillus otakiensis DSM 19908 = JCM 15040 (Tjmoutinho/Lactobacillus), a genome-scale metabolic model of Lentilactobacillus otakiensis DSM 19908 = JCM 15040. It holds 19 reactions and 5 genes.
The model file names no subsystems; reactions are grouped by the subsystem or pathway that their identifiers have in BiGG, VMH, KEGG or MetaCyc, so a group may be only a fragment of its pathway.

reaction | equation | compartment | EC | gene rule | PMID
precorrin-8X methylmutase | 2 H+ + Cobalt-precorrin 8 <-> Cobyrinate | cytosol | 5.4.1.2, 5.4.99.60 | 1423780_._4_._peg_._2194 | -
cobyrinate:L-glutamine amido-ligase (ADP-forming) | 2 H2O + 2 ATP + 2 L-Glutamine + Cobyrinate <-> 2 ADP + 2 Phosphate + 2 L-Glutamate + 2 H+ + Cob(II)yrinate diamide | cytosol | 6.3.5.11 | 1423780_._4_._peg_._1444 | -
L-Glutamate:tRNA(Glu) ligase (AMP-forming) | ATP + L-Glutamate + tRNA-Glu -> PPi + AMP + H+ + L-Glutamyl-tRNA-Glu | cytosol | 6.1.1.17, 6.1.1.24 | 1423780_._4_._peg_._1607 | -
Precorrin 8X 11,12-methylmutase | 3 H+ + Precorrin 8 <-> Hydrogenobyrinate | cytosol | 5.4.1.2, 5.4.99.61 | 1423780_._4_._peg_._2194 | -
ATP:cobinamide Cobeta-adenosyltransferase | ATP + H+ + Cobinamide -> Triphosphate + Adenosyl cobinamide | cytosol | 2.5.1.17 | - | -
Adenosyl cobinamide kinase | ATP + Adenosyl cobinamide <-> ADP + H+ + Adenosyl cobinamide phosphate | cytosol | 2.7.1.156 | 1423780_._4_._peg_._422 | -
rxn04413 | GTP + Adenosyl cobinamide <-> GDP + H+ + Adenosyl cobinamide phosphate | cytosol | 2.7.1.156 | 1423780_._4_._peg_._422 | -
Adenosyl cobinamide phosphate guanyltransferase | GTP + Adenosyl cobinamide phosphate -> PPi + H+ + Adenosylcobinamide-GDP | cytosol | 2.7.7.62 | - | -
Adenosylcobalamin 5'-phosphate synthase | alpha-Ribazole + Adenosylcobinamide-GDP -> H+ + GMP + Calomide | cytosol | 2.7.8.26 | - | -
Nicotinate-nucleotide:dimethylbenzimidazole phospho-D-ribosyltransferase | Nicotinate ribonucleotide + Dimethylbenzimidazole -> H+ + Niacin + alpha-Ribazole 5'-phosphate | cytosol | 2.4.2.21 | - | -
alpha-ribazole 5-phosphate phosphatase | H2O + alpha-Ribazole 5'-phosphate -> Phosphate + alpha-Ribazole | cytosol | 3.1.3.73 | - | -
Protoporphyrinogen-IX:oxygen oxidoreductase | 6 H2O + 2 Protoporphyrin -> 3 O2 + 2 ProtoporphyrinogenIX | cytosol | 1.3.3.4 | - | -
Coproporphyrinogen:oxygen oxidoreductase(decarboxylating) | 2 H2O + 2 CO2 + ProtoporphyrinogenIX -> O2 + 2 H+ + CoproporphyrinogenIII | cytosol | 1.3.3.3 | - | -
Uroporphyrinogen-III carboxy-lyase | 4 CO2 + CoproporphyrinogenIII -> 4 H+ + UroporphyrinogenIII | cytosol | 4.1.1.37 | - | -
S-Adenosyl-L-methionine:uroporphyrin-III C-methyltransferase | 2 S-Adenosyl-L-methionine + UroporphyrinogenIII -> 2 S-Adenosyl-homocysteine + H+ + Precorrin 2 | cytosol | 2.1.1.107 | - | -
S-Adenosyl-L-methionine:uroporphyrin-III C-methyltransferase | NAD + Precorrin 2 -> NADH + 2 H+ + Sirohydrochlorin | cytosol | 1.3.1.76 | - | -
S-Adenosyl-L-methionine:uroporphyrin-III C-methyltransferase | Sirohydrochlorin + Fe2+ -> 2 H+ + Siroheme | cytosol | 4.99.1.4 | - | -
Fe(II):oxygen oxidoreductase | 2 H2O + 4 fe3 -> O2 + 4 H+ + 4 Fe2+ | cytosol | 1.16.3.1 | - | -
protoheme ferro-lyase (protoporphyrin-forming) | Protoporphyrin + Fe2+ <-> Heme + 2 H+ | cytosol | 4.99.1.1 | 1423780_._4_._peg_._1938 | -

Genes: 1423780_._4_._peg_._1607, 1423780_._4_._peg_._422, 1423780_._4_._peg_._2194, 1423780_._4_._peg_._1444, 1423780_._4_._peg_._1938